Cholesterol metabolism in Neisseria mucosa C102
Subsystem of AGORA2 Neisseria mucosa C102, a genome-scale metabolic model of Neisseria mucosa C102, version 2.01. It holds 5 reactions and 7 genes.
Reactions are grouped by the subsystem they have in other AGORA2 strains.

reaction | equation | compartment | EC | gene rule | PMID
Dimethylallyltranstransferase | Dimethylallyl diphosphate + Isopentenyl diphosphate => Geranyl diphosphate + Diphosphate | cytoplasm | 2.5.1.1 | unknown gene and HMPREF0604_RS05885 and unknown gene and (HMPREF0604_RS07625 or WP_003748423.1) | -
Geranyltranstransferase | Geranyl diphosphate + Isopentenyl diphosphate => Farnesyl diphosphate + Diphosphate | cytoplasm | 2.5.1.10 | ((WP_003748423.1 or HMPREF0604_RS07625) and HMPREF0604_RS05885 and unknown genes or HMPREF0604_RS05885 | -
Farnesyltranstransferase | Farnesyl diphosphate + Isopentenyl diphosphate => 2-trans,6-trans,10-trans-geranylgeranyl diphosphate(3-) + Diphosphate | cytoplasm | 2.5.1.29 | WP_003748423.1 or HMPREF0604_RS07625 or HMPREF0604_RS02690 or HMPREF0604_RS05535 | -
Farnesyltranstransferase (Trans, Trans, Cis-Geranylgeranyl Diphosphate-Generating) | Farnesyl diphosphate + Isopentenyl diphosphate => Diphosphate + trans,trans,cis-Geranylgeranyl diphosphate | cytoplasm | 2.5.1.- | HMPREF0604_RS06190 | -
Squalene epoxidase (nad[c]) | H+ + NADH + O2 + squalene => (S)-2,3-epoxysqualene + H2O + NAD+ | cytoplasm | - | WP_003683473.1 | -